D-ribose degradation in Exilibacterium tricleocarpae

Class: Carbohydrate metabolism. Proteins placed by automatic annotation (unreviewed entries).

Sub-pathway: D-ribose 5-phosphate from beta-D-ribopyranose
Step 2 of 2: ribokinase (EC 2.7.1.15). Genes: rbsK (FKG94_01270, A0A545U9R2)
  D-ribose + ATP = D-ribose 5-phosphate + ADP + H(+) [RHEA:13697]
